A6J9M5
Organism: Rattus norvegicus (translated from human by orthology)
Modification: phosphorylation

Substrates and sites (the sources may list a subunit or partner of the modifying enzyme):
1. Blnk: Thr152 [PhosphoSite, REACH, Sparser; PMID 27381982, 31011187]
2. Grap2: Thr258 [PhosphoSite]
3. Map3k11: Ser282 [HPRD, KEA, PhosphoSite, RLIMS-P, SIGNOR, dbPTM, phosphoELM; PMID 11053428]
4. Map4k1: Ser419 [HPRD, KEA, PhosphoSite, phosphoELM; PMID 17192257]
5. Psmd2: Ser361 [PhosphoSite, SIGNOR; PMID 31843888]